Organism: Acer truncatum
Source: MapMan bin assignment (PLAZA 5.0)

Methylcytosine-specific glycosylase (4):
Atru.chr12.965, Atru.chr3.3382, Atru.chr6.394, Atru.chr8.1639

Complex (6):
Atru.chr2.2204, Atru.chr13.66, Atru.chr2.3354, Atru.chr7.2692, Atru.chr6.219, Atru.chr3.3823

Regulatory factor (1):
Atru.chr9.725

MapMan bin: Chromatin organisation > DNA methylation > ROS1-mediated DNA demethylation
Identifier: 12.5.3
Parent bin: Chromatin organisation > DNA methylation
Child terms with annotated genes: Chromatin organisation > DNA methylation > ROS1-mediated DNA demethylation > methylcytosine-specific DNA glycosylase (ROS1) (4); Chromatin organisation > DNA methylation > ROS1-mediated DNA demethylation > ROS1-recruitment complex (6); Chromatin organisation > DNA methylation > ROS1-mediated DNA demethylation > regulatory factor (MEM1) (1)
